A KEGG organism pathway
Organism: Achromobacter pestifer (Prokaryotes > Bacteria > Betaproteobacteria > Achromobacter)
Genes are placed on KEGG's reference pathway by orthology. The organism may not use every step.

Reaction sequence 1
Step 1: Sedoheptulose 7-phosphate <=> D-glycero-beta-D-manno-Heptose 7-phosphate (R05645, EC 5.3.1.28). Catalysed by D-sedoheptulose 7-phosphate isomerase: FOC84_14445.
Step 2: D-glycero-beta-D-manno-Heptose 7-phosphate => D-glycero-beta-D-manno-Heptose 1,7-bisphosphate. ATP + D-glycero-beta-D-manno-Heptose 7-phosphate <=> ADP + D-glycero-beta-D-manno-Heptose 1,7-bisphosphate (R05646, EC 2.7.1.167). Catalysed by D-glycero-beta-D-manno-heptose-7-phosphate kinase: rfaE1 (FOC84_03975).
Step 3: D-glycero-beta-D-manno-Heptose 1,7-bisphosphate => D-glycero-beta-D-manno-Heptose 1-phosphate. D-glycero-beta-D-manno-Heptose 1,7-bisphosphate + H2O <=> D-glycero-beta-D-manno-Heptose 1-phosphate + Orthophosphate (R05647, EC 3.1.3.82). Catalysed by D-glycero-D-manno-heptose 1,7-bisphosphate phosphatase: gmhB (FOC84_07975).
Step 4: D-glycero-beta-D-manno-Heptose 1-phosphate => ADP-D-glycero-beta-D-manno-heptose. ATP + D-glycero-beta-D-manno-Heptose 1-phosphate <=> Diphosphate + ADP-D-glycero-beta-D-manno-heptose (R05644, EC 2.7.7.70). Catalysed by D-glycero-beta-D-manno-heptose 1-phosphate adenylyltransferase: rfaE2 (FOC84_10010).
Step 5: ADP-D-glycero-beta-D-manno-heptose <=> ADP-L-glycero-beta-D-manno-heptose (R05176, EC 5.1.3.20). Catalysed by ADP-L-glycero-D-manno-heptose 6-epimerase: rfaD (FOC84_03970).

Reaction sequence 2
Step 1: D-Ribulose 5-phosphate <=> D-Arabinose 5-phosphate. D-Arabinose 5-phosphate <=> D-Ribulose 5-phosphate (R01530, EC 5.3.1.13). Catalysed by arabinose-5-phosphate isomerase: FOC84_14525.
Step 2: D-Arabinose 5-phosphate => 3-Deoxy-D-manno-octulosonate 8-phosphate. 3-Deoxy-D-manno-octulosonate 8-phosphate + Orthophosphate <=> Phosphoenolpyruvate + D-Arabinose 5-phosphate + H2O (R03254, EC 2.5.1.55). Catalysed by 2-dehydro-3-deoxyphosphooctonate aldolase (KDO 8-P synthase): kdsA (FOC84_25595).
Step 3: 3-Deoxy-D-manno-octulosonate 8-phosphate => 3-Deoxy-D-manno-octulosonate. 3-Deoxy-D-manno-octulosonate 8-phosphate + H2O <=> 3-Deoxy-D-manno-octulosonate + Orthophosphate (R03350, EC 3.1.3.45). Catalysed by 3-deoxy-D-manno-octulosonate 8-phosphate phosphatase (KDO 8-P phosphatase): FOC84_14520.
Step 4: 3-Deoxy-D-manno-octulosonate => CMP-3-deoxy-D-manno-octulosonate. CTP + 3-Deoxy-D-manno-octulosonate <=> Diphosphate + CMP-3-deoxy-D-manno-octulosonate (R03351, EC 2.7.7.38). Catalysed by 3-deoxy-manno-octulosonate cytidylyltransferase (CMP-KDO synthetase): kdsB (FOC84_25165).

Reaction sequence 3
Step 1: D-Glucose 1-phosphate => dTDP-glucose. dTTP + D-Glucose 1-phosphate <=> Diphosphate + dTDP-glucose (R02328, EC 2.7.7.24). Catalysed by glucose-1-phosphate thymidylyltransferase: rfbA (FOC84_13710).
Step 2: dTDP-glucose => dTDP-4-oxo-6-deoxy-D-glucose. dTDP-glucose <=> dTDP-4-oxo-6-deoxy-D-glucose + H2O (R06513, EC 4.2.1.46). Catalysed by dTDP-glucose 4,6-dehydratase: rfbB (FOC84_13735).
Step 3: dTDP-4-oxo-6-deoxy-D-glucose <=> dTDP-4-dehydro-beta-L-rhamnose (R06514, EC 5.1.3.13). Catalysed by dTDP-4-dehydrorhamnose 3,5-epimerase: rfbC (FOC84_13900).
Step 4: dTDP-4-dehydro-beta-L-rhamnose => dTDP-L-rhamnose. dTDP-L-rhamnose + NADP+ <=> dTDP-4-dehydro-beta-L-rhamnose + NADPH + H+ (R02777, EC 1.1.1.133). Catalysed by dTDP-4-dehydrorhamnose reductase: rfbD (FOC84_13905).

Reaction sequence 4
Step 1: UDP-N-acetyl-alpha-D-glucosamine => UDP-2-acetamido-2,6-dideoxy-beta-L-arabino-hexos-4-ulose. UDP-N-acetyl-alpha-D-glucosamine <=> UDP-2-acetamido-2,6-dideoxy-beta-L-arabino-hexos-4-ulose + H2O (R09697, EC 4.2.1.115). Catalysed by UDP-N-acetylglucosamine 4,6-dehydratase: FOC84_13790.
Step 2: UDP-2-acetamido-2,6-dideoxy-beta-L-arabino-hexos-4-ulose <=> UDP-2-acetamido-2,6-dideoxy-beta-L-lyxo-4-hexulose (R12553, EC 1.1.1.367). Catalysed by UDP-2-acetamido-2,6-beta-L-arabino-hexul-4-ose reductase: FOC84_13785.
Step 3: UDP-2-acetamido-2,6-dideoxy-beta-L-lyxo-4-hexulose => UDP-2-acetamido-2,6-dideoxy-beta-L-talose. UDP-2-acetamido-2,6-dideoxy-beta-L-lyxo-4-hexulose + NADPH + H+ <=> UDP-2-acetamido-2,6-dideoxy-beta-L-talose + NADP+ (R12552, EC 1.1.1.367). Catalysed by UDP-2-acetamido-2,6-beta-L-arabino-hexul-4-ose reductase: FOC84_13785.
Step 4: UDP-2-acetamido-2,6-dideoxy-beta-L-talose <=> UDP-N-acetyl-beta-L-fucosamine (R10676, EC 5.1.3.28). Catalysed by UDP-N-acetyl-L-fucosamine synthase: wecB (FOC84_13780).

Reaction sequence 5
Step 1: UDP-N-acetyl-alpha-D-glucosamine => UDP-N-acetyl-2-amino-2-deoxy-D-glucuronate. UDP-N-acetyl-alpha-D-glucosamine + 2 NAD+ + H2O <=> UDP-N-acetyl-2-amino-2-deoxy-D-glucuronate + 2 NADH + 2 H+ (R00421, EC 1.1.1.136). Catalysed by UDP-N-acetyl-D-glucosamine/UDP-N-acetyl-D-galactosamine dehydrogenase: FOC84_11630, tviB (FOC84_17710).
Step 2: UDP-N-acetyl-2-amino-2-deoxy-D-glucuronate <=> UDP-N-acetyl-D-galactosaminuronic acid (R08706, EC 5.1.3.45). Catalysed by UDP-N-acetylglucosamine/UDP-N-acetyl-alpha-D-glucosaminouronate 4-epimerase: tviC (FOC84_17715).
Step 3: From the substrate of step 1: UDP-N-acetyl-alpha-D-glucosamine <=> UDP-N-acetyl-D-galactosamine (R00418, EC 5.1.3.7). Catalysed by UDP-N-acetylglucosamine/UDP-N-acetyl-alpha-D-glucosaminouronate 4-epimerase: tviC.
Step 4: UDP-N-acetyl-D-galactosamine => UDP-N-acetyl-D-galactosaminuronic acid. UDP-N-acetyl-D-galactosamine + 2 NAD+ + H2O <=> UDP-N-acetyl-D-galactosaminuronic acid + 2 NADH + 2 H+ (R06894, EC 1.1.1.-). Catalysed by UDP-N-acetyl-D-glucosamine/UDP-N-acetyl-D-galactosamine dehydrogenase: FOC84_11630, tviB.

Reaction sequence 6
Step 1: UDP-N-acetyl-alpha-D-glucosamine => UDP-2-acetamido-4-dehydro-2,6-dideoxyglucose. UDP-N-acetyl-alpha-D-glucosamine <=> UDP-2-acetamido-4-dehydro-2,6-dideoxyglucose + H2O (R10266, EC 4.2.1.135). Catalysed by UDP-N-acetylglucosamine 4,6-dehydratase: FOC84_13795.
Step 2: UDP-2-acetamido-4-dehydro-2,6-dideoxyglucose => UDP-2-acetamido-2,6-dideoxy-alpha-D-glucose. UDP-2-acetamido-4-dehydro-2,6-dideoxyglucose + NADPH + H+ <=> UDP-2-acetamido-2,6-dideoxy-alpha-D-glucose + NADP+ (R12556, EC 1.1.1.426). Catalysed by UDP-N-acetyl-alpha-D-quinovosamine dehydrogenase: FOC84_13800. Alternatively: UDP-2-acetamido-4-dehydro-2,6-dideoxyglucose + NADH + H+ <=> UDP-2-acetamido-2,6-dideoxy-alpha-D-glucose + NAD+ (R12760, EC 1.1.1.426). Catalysed by UDP-N-acetyl-alpha-D-quinovosamine dehydrogenase: FOC84_13800.

Reaction sequence 7
Step 1: GDP-mannose => GDP-4-dehydro-6-deoxy-D-mannose. GDP-mannose <=> GDP-4-dehydro-6-deoxy-D-mannose + H2O (R00888, EC 4.2.1.47). Catalysed by GDPmannose 4,6-dehydratase: gmd (FOC84_23445).
Step 2: GDP-4-dehydro-6-deoxy-D-mannose => GDP-L-fucose. GDP-L-fucose + NADP+ <=> GDP-4-dehydro-6-deoxy-D-mannose + NADPH + H+ (R05692, EC 1.1.1.271). Catalysed by GDP-L-fucose synthase: FOC84_23440.

Reaction sequence 8 (genes listed for only part of it)
Step 1: Sedoheptulose 7-phosphate <=> D-glycero-alpha-D-manno-Heptose 7-phosphate (R09769, EC 5.3.1.28). Catalysed by D-sedoheptulose 7-phosphate isomerase: FOC84_14445.
Step 2: D-glycero-alpha-D-manno-Heptose 7-phosphate => D-glycero-alpha-D-manno-Heptose 1,7-bisphosphate. Reaction R09770. No gene is listed for this step.
Step 3: D-glycero-alpha-D-manno-Heptose 1,7-bisphosphate => D-glycero-alpha-D-manno-Heptose 1-phosphate. D-glycero-alpha-D-manno-Heptose 1,7-bisphosphate + H2O <=> D-glycero-alpha-D-manno-Heptose 1-phosphate + Orthophosphate (R09771, EC 3.1.3.83). Catalysed by D-glycero-D-manno-heptose 1,7-bisphosphate phosphatase: gmhB.
Step 4: D-glycero-alpha-D-manno-Heptose 1-phosphate => GDP-D-glycero-alpha-D-manno-heptose. Reaction R09772. No gene is listed for this step.

Further reactions
* UDP-glucose => UDP-glucuronate. UDP-glucose + H2O + 2 NAD+ <=> UDP-glucuronate + 2 NADH + 2 H+ (R00286, EC 1.1.1.22). Catalysed by UDPglucose 6-dehydrogenase: FOC84_11650.
* CDP-4-dehydro-6-deoxy-D-glucose => CDP-4-dehydro-3,6-dideoxy-D-glucose. CDP-4-dehydro-3,6-dideoxy-D-glucose + NAD+ + H2O <=> CDP-4-dehydro-6-deoxy-D-glucose + NADH + H+ (R03391, EC 1.17.1.1). Catalysed by CDP-4-dehydro-6-deoxyglucose reductase, E3: FOC84_02165, FOC84_11315.
* CDP-4-dehydro-6-deoxy-D-glucose => CDP-4-dehydro-3,6-dideoxy-D-glucose. CDP-4-dehydro-3,6-dideoxy-D-glucose + NADP+ + H2O <=> CDP-4-dehydro-6-deoxy-D-glucose + NADPH + H+ (R03392, EC 1.17.1.1). Catalysed by CDP-4-dehydro-6-deoxyglucose reductase, E3: FOC84_02165, FOC84_11315.
* dTDP-4-oxo-6-deoxy-D-glucose => dTDP-4-amino-4,6-dideoxy-D-galactose. dTDP-4-amino-4,6-dideoxy-D-galactose + 2-Oxoglutarate <=> dTDP-4-oxo-6-deoxy-D-glucose + L-Glutamate (R04438, EC 2.6.1.59). Catalysed by dTDP-4-amino-4,6-dideoxygalactose transaminase: rffA (FOC84_13715).
* UDP-N-acetyl-alpha-D-glucosamine <=> UDP-N-acetyl-D-mannosamine (R00420, EC 5.1.3.14). Catalysed by UDP-N-acetylglucosamine 2-epimerase (non-hydrolysing): wecB (FOC84_04150).
* D-Mannose 1-phosphate <=> GDP-mannose. GTP + D-Mannose 1-phosphate <=> Diphosphate + GDP-mannose (R00885, EC 2.7.7.13). Catalysed by mannose-1-phosphate guanylyltransferase / mannose-6-phosphate isomerase: FOC84_23455.
* D-Glucose 1-phosphate <=> UDP-glucose. UTP + D-Glucose 1-phosphate <=> Diphosphate + UDP-glucose (R00289, EC 2.7.7.9). Catalysed by UTP--glucose-1-phosphate uridylyltransferase: galU (FOC84_07365).
* N-Acetyl-alpha-D-glucosamine 1-phosphate => UDP-N-acetyl-alpha-D-glucosamine. UTP + N-Acetyl-alpha-D-glucosamine 1-phosphate <=> Diphosphate + UDP-N-acetyl-alpha-D-glucosamine (R00416, EC 2.7.7.23). Catalysed by bifunctional UDP-N-acetylglucosamine pyrophosphorylase / glucosamine-1-phosphate N-acetyltransferase: glmU (FOC84_11660).

This pathway is O-Antigen nucleotide sugar biosynthesis - Achromobacter pestifer.
KEGG pathway apes00541
Class: Metabolism > Glycan biosynthesis and metabolism

Modules complete in this genome
* CMP-KDO biosynthesis, ribulose-5P => CMP-KDO (M00063)
* ADP-LDmanHep biosynthesis, sedoheptulose-7P => ADP-LDmanHep (M00064)
* dTDP-L-Rha biosynthesis, Glc-1P => dTDP-L-Rha (M00793)
* UDP-L-FucNAc biosynthesis, UDP-GlcNAc => UDP-L-FucNAc (M00923)
* GDP-L-Fuc biosynthesis, GDP-Man => GDP-L-Fuc (M01016)
* UDP-GalNAcA biosynthesis, UDP-GlcNAc => UDP-GalNAcA (M01036)
* UDP-QuiNAc biosynthesis, UDP-GlcNAc => UDP-QuiNAc (M01009)
